Glycolysis in Maribacter ulvicola

Class: Carbohydrate degradation. Proteins placed by automatic annotation (unreviewed entries).

Sub-pathway: D-glyceraldehyde 3-phosphate and glycerone phosphate from D-glucose
Step 2 of 4: glucose-6-phosphate isomerase (EC 5.3.1.9). Genes: pgi (SAMN05421797_101208, A0A1N6NZZ1)
  alpha-D-glucose 6-phosphate = beta-D-fructose 6-phosphate [RHEA:11816]
Step 3 of 4: diphosphate--fructose-6-phosphate 1-phosphotransferase (EC 2.7.1.90). Genes: SAMN05421797_104139 (A0A1N6WLN2)
  beta-D-fructose 6-phosphate + diphosphate = beta-D-fructose 1,6-bisphosphate + phosphate + H(+) [RHEA:13613]
Step 3 of 4: 6-phosphofructokinase (EC 2.7.1.11). Genes: pfkA (SAMN05421797_103182, A0A1N6VMI4)
  beta-D-fructose 6-phosphate + ATP = beta-D-fructose 1,6-bisphosphate + ADP + H(+) [RHEA:16109]
Step 4 of 4: fructose-bisphosphate aldolase (EC 4.1.2.13). Genes: SAMN05421797_11253 (A0A1N7AJZ0)
  beta-D-fructose 1,6-bisphosphate = D-glyceraldehyde 3-phosphate + dihydroxyacetone phosphate [RHEA:14729]

Sub-pathway: D-glyceraldehyde 3-phosphate from glycerone phosphate
Step 1 of 1: triose-phosphate isomerase (EC 5.3.1.1). Genes: tpiA (SAMN05421797_1011481, A0A1N6S1L9)
  D-glyceraldehyde 3-phosphate = dihydroxyacetone phosphate [RHEA:18585]

Sub-pathway: pyruvate from D-glyceraldehyde 3-phosphate
Step 2 of 5: phosphoglycerate kinase (EC 2.7.2.3). Genes: pgk (SAMN05421797_101455, A0A1N6PHV0)
  (2R)-3-phosphoglycerate + ATP = (2R)-3-phospho-glyceroyl phosphate + ADP [RHEA:14801]
Step 3 of 5: phosphoglycerate mutase (2,3-diphosphoglycerate-dependent) (EC 5.4.2.11); phosphoglycerate mutase (2,3-diphosphoglycerate-independent) (EC 5.4.2.12). Genes: gpmI (SAMN05421797_11228, A0A1N7AI62)
  (2R)-2-phosphoglycerate = (2R)-3-phosphoglycerate [RHEA:15901]
Step 4 of 5: phosphopyruvate hydratase (EC 4.2.1.11). Genes: eno (SAMN05421797_1011271, A0A1N6RFV2)
  (2R)-2-phosphoglycerate = phosphoenolpyruvate + H2O [RHEA:10164]
Step 5 of 5: pyruvate kinase (EC 2.7.1.40). Genes: SAMN05421797_101284 (A0A1N6P5G5)
  pyruvate + ATP = phosphoenolpyruvate + ADP + H(+) [RHEA:18157]
